Organism: Kyrpidia spormannii. Proteins placed by automatic annotation (unreviewed entries).

Sub-pathway: AMP from ADP
Step 1 of 1: adenylate kinase (EC 2.7.4.3). Genes: adk (CVV65_00890, A0A2K8NAG6)
  AMP + ATP = 2 ADP [RHEA:12973]

Sub-pathway: AMP from adenine
Step 1 of 1: adenine phosphoribosyltransferase (EC 2.4.2.7). Genes: apt (COOX1_2390, A0A2K8N7V0)
  AMP + diphosphate = 5-phospho-alpha-D-ribose 1-diphosphate + adenine [RHEA:16609]

Pathway: AMP biosynthesis via salvage pathway (purine metabolism) in Kyrpidia spormannii.
